One subsystem of AGORA2 Klebsiella pneumoniae ERR2221118, a genome-scale metabolic model of Klebsiella pneumoniae ERR2221118, version 2.01: 22 reactions and 16 genes.
Reactions are grouped by the subsystem they have in other AGORA2 strains.

- 2-Octaprenyl-3-methyl-6-methoxy-1,4-benzoquinone + NADPH + O2 -> H2O + NADP+ + 2-Octaprenyl-3-methyl-5-hydroxy-6-methoxy-1,4-benzoquinone in the cytoplasm. oxidoreductase (EC 1.14.13.-), encoded by ERR2221118.contigs.RAST.CDS.2651.
- S-Adenosyl-L-methionine + 2-Octaprenyl-3-methyl-5-hydroxy-6-methoxy-1,4-benzoquinone <-> S-Adenosyl-L-homocysteine + Ubiquinone-8 in the cytoplasm. 3-demethylubiquinone-9 3-o-methyltransferase (EC 2.1.1.64), encoded by ERR2221118.contigs.RAST.CDS.4592.
- chorismate -> 4-hydroxybenzoate + Pyruvate in the cytoplasm. Chorismate pyruvate lyase (EC 4.1.3.40), encoded by ERR2221118.contigs.RAST.CDS.1597.
- 4-hydroxybenzoate + all-trans-Octaprenyl diphosphate -> 3-Octaprenyl-4-hydroxybenzoate + Diphosphate in the cytoplasm. Hydroxybenzoate octaprenyltransferase (EC 2.5.1.39), encoded by ERR2221118.contigs.RAST.CDS.1596.
- 3-Octaprenyl-4-hydroxybenzoate + H+ -> 2-Octaprenylphenol + CO2 in the cytoplasm. Octaprenyl-hydroxybenzoate decarboxylase (EC 4.1.1.-), encoded by ERR2221118.contigs.RAST.CDS.4039 or ERR2221118.contigs.RAST.CDS.4420 or ERR2221118.contigs.RAST.CDS.4526.
- 2-Octaprenylphenol + H+ + NADPH + O2 -> 2-Octaprenyl-6-hydroxyphenol + H2O + NADP+ in the cytoplasm. R04987 (EC 1.14.13.-), encoded by ERR2221118.contigs.RAST.CDS.4046.
- 2-Octaprenyl-6-hydroxyphenol + S-Adenosyl-L-methionine -> 2-Octaprenyl-6-methoxyphenol + S-Adenosyl-L-homocysteine + H+ in the cytoplasm. 2-octaprenyl-6-hydroxyphenol methylase (EC 2.1.1.222, 2.1.1.64), encoded by ERR2221118.contigs.RAST.CDS.4592.
- 2-Octaprenyl-6-methoxyphenol + O2 -> 2-Octaprenyl-6-methoxy-1,4-benzoquinone + H2O in the cytoplasm. 2-octaprenyl-6-methoxyphenol hydroxylase (EC 1.14.13.-), encoded by ERR2221118.contigs.RAST.CDS.5709.
- 2-Octaprenyl-6-methoxyphenol + 2 ATP + 3 H2O + NAD+ -> 2-Octaprenyl-6-methoxy-1,4-benzoquinol + 2 ADP + 3 H+ + NADH + 2 phosphate in the cytoplasm. 2-octaprenyl-6-methoxyphenol hydroxylase (anaerobic) (EC 1.14.13.-), no gene assigned.
- 2-Octaprenyl-6-methoxy-1,4-benzoquinol + S-Adenosyl-L-methionine -> 2-Octaprenyl-3-methyl-6-methoxy- 1,4-benzoquinol + S-Adenosyl-L-homocysteine + H+ in the cytoplasm. 2-Octaprenyl-6-methoxy-benzoquinol methylase (EC 2.1.1.201), no gene assigned.
- 2-Octaprenyl-3-methyl-6-methoxy- 1,4-benzoquinol + 2 ATP + 3 H2O + NAD+ -> 2-Octaprenyl-3-methyl-5-hydroxy-6-methoxy-1,4-benzoquinol + 2 ADP + 3 H+ + NADH + 2 phosphate in the cytoplasm. 2-Octaprenyl-3-methyl-6-methoxy-1,4-benzoquinol hydroxylase (anaerobic) (EC 1.14.13.-), no gene assigned.
- 2-Octaprenyl-3-methyl-5-hydroxy-6-methoxy-1,4-benzoquinol + S-Adenosyl-L-methionine -> S-Adenosyl-L-homocysteine + H+ + Ubiquinol-8 in the cytoplasm. 3-Dimethylubiquinonol 3-methyltransferase (EC 2.1.1.64), no gene assigned.
- 2-Octaprenylphenol + 2 ATP + 3 H2O + NAD+ -> 2-Octaprenyl-6-hydroxyphenol + 2 ADP + 3 H+ + NADH + 2 phosphate in the cytoplasm. 2-Octaprenylphenol hydroxylase (anaerobic), no gene assigned.
- chorismate <-> Isochorismate in the cytoplasm. isochorismate synthase (EC 5.4.99.6), encoded by ERR2221118.contigs.RAST.CDS.4567 or ERR2221118.contigs.RAST.CDS.2730 or ERR2221118.contigs.RAST.CDS.4567.
- 2-Oxoglutarate + H+ + Isochorismate -> 2-Succinyl-5-enolpyruvyl-6-hydroxy-3-cyclohexene-1-carboxylate + CO2 in the cytoplasm. 2-succinyl-5-enolpyruvyl-6-hydroxy-3-cyclohexene-1-carboxylic-acid synthase (EC 2.2.1.9), encoded by ERR2221118.contigs.RAST.CDS.4568.
- 2-Succinyl-5-enolpyruvyl-6-hydroxy-3-cyclohexene-1-carboxylate -> 2-Succinyl-6-hydroxy-2,4-cyclohexadiene-1-carboxylate + Pyruvate in the cytoplasm. 2-succinyl-6-hydroxy-2,4-cyclohexadiene-1-carboxylate synthase (EC 4.2.99.20), encoded by ERR2221118.contigs.RAST.CDS.4569.
- 2-Succinyl-6-hydroxy-2,4-cyclohexadiene-1-carboxylate -> H2O + o-Succinylbenzoate in the cytoplasm. O-succinylbenzoate-CoA synthase (EC 4.2.1.-), encoded by ERR2221118.contigs.RAST.CDS.4571.
- ATP + CoA + o-Succinylbenzoate -> AMP + Diphosphate + O-Succinylbenzoyl-CoA in the cytoplasm. o-succinylbenzoate-CoA ligase (EC 6.2.1.26), encoded by ERR2221118.contigs.RAST.CDS.4572.
- H+ + O-Succinylbenzoyl-CoA -> 1,4-Dihydroxy-2-naphthoyl-CoA + H2O in the cytoplasm. 1,4-dihydroxy-2-naphthoyl-CoA synthase, encoded by ERR2221118.contigs.RAST.CDS.4570.
- O-Succinylbenzoyl-CoA -> CoA + 1,4-Dihydroxy-2-naphthoate in the cytoplasm. naphthoate synthase (EC 4.1.3.36), encoded by ERR2221118.contigs.RAST.CDS.4570.
- 1,4-Dihydroxy-2-naphthoate + H+ + all-trans-Octaprenyl diphosphate -> 2-Demethylmenaquinol 8 + CO2 + Diphosphate in the cytoplasm. 1,4-dihydroxy-2-naphthoate octaprenyltransferase (EC 2.5.1.74), no gene assigned.
- 2-Demethylmenaquinol 8 + S-Adenosyl-L-methionine -> S-Adenosyl-L-homocysteine + H+ + Menaquinol 8 in the cytoplasm. S-adenosylmethione:2-demthylmenaquinole methyltransferase (menaquinone 8) (EC 2.1.1.163), no gene assigned.

Genes: ERR2221118.contigs.RAST.CDS.2651, ERR2221118.contigs.RAST.CDS.5709, ERR2221118.contigs.RAST.CDS.1597, ERR2221118.contigs.RAST.CDS.4570, ERR2221118.contigs.RAST.CDS.4592, ERR2221118.contigs.RAST.CDS.1596, ERR2221118.contigs.RAST.CDS.4567, ERR2221118.contigs.RAST.CDS.2730, ERR2221118.contigs.RAST.CDS.4046, ERR2221118.contigs.RAST.CDS.4039, ERR2221118.contigs.RAST.CDS.4420, ERR2221118.contigs.RAST.CDS.4526, ERR2221118.contigs.RAST.CDS.4568, ERR2221118.contigs.RAST.CDS.4569, ERR2221118.contigs.RAST.CDS.4572, ERR2221118.contigs.RAST.CDS.4571

Subsystem: Ubiquinone and other terpenoid-quinone biosynthesis